Biosynthesis of various antibiotics - Kitasatospora albolonga
KEGG pathway kab00998
Organism: Kitasatospora albolonga (Prokaryotes > Bacteria > Actinomycetota > Kitasatospora)
The steps and any description are KEGG's general ones. This genome's genes are matched to them by orthology.
Class: Metabolism > Biosynthesis of other secondary metabolites

Reactions:
Anthraniloyl-CoA => 2-Methylquinolin-4-ol. Anthraniloyl-CoA + 2 Malonyl-CoA <=> 2-Methylquinolin-4-ol + 3 CO2 + 3 CoA (R12049, EC 2.3.1.-). Catalysed by acyl carrier protein: B7C62_01310, B7C62_08815, B7C62_10440, B7C62_24075, B7C62_30405.
Phosphoenolpyruvate <=> 3-Phosphonopyruvate (R00661, EC 5.4.2.9). Catalysed by phosphoenolpyruvate phosphomutase: B7C62_03680.
O-Phospho-L-serine => N-[(2S)-2-Amino-2-carboxyethyl]-L-glutamate. O-Phospho-L-serine + L-Glutamate <=> N-[(2S)-2-Amino-2-carboxyethyl]-L-glutamate + Orthophosphate (R11705, EC 2.5.1.140). Catalysed by N-(2-amino-2-carboxyethyl)-L-glutamate synthase: B7C62_24050.
